Pathway: Folate transport and metabolism - Dietzia psychralcaliphila
KEGG pathway dpc04981
Organism: Dietzia psychralcaliphila (Prokaryotes > Bacteria > Actinomycetota > Dietzia)
Derived from the reference map by orthology, which does not show that the pathway is active here.
Class: Organismal Systems > Digestive system

Genes:
  A6048_12115: dihydrofolate reductase [K00287; EC 1.5.1.3]
  A6048_10615: serine hydroxymethyltransferase [K00600; EC 2.1.2.1]
  A6048_12110: thymidylate synthase [K00560; EC 2.1.1.45]
  A6048_08190: methionine synthase [K00548; EC 2.1.1.13]
